L-kynurenine degradation in Ancylostoma caninum

Class: Amino-acid degradation. Proteins placed by automatic annotation (unreviewed entries).

Sub-pathway: L-alanine and anthranilate from L-kynurenine
Step 1 of 1: kynureninase (EC 3.7.1.3). Genes: ANCCAN_15875 (A0A368G4J8)
  L-kynurenine + H2O = anthranilate + L-alanine + H(+) [RHEA:16813]
  3-hydroxy-L-kynurenine + H2O = 3-hydroxyanthranilate + L-alanine + H(+) [RHEA:25143]

Not placed at a step:
Other members. Genes: ANCCAN_08446 (A0A368GRE5)
